A KEGG organism pathway
Organism: Poseidonibacter parvus (Prokaryotes > Bacteria > Campylobacterota > Poseidonibacter)
The steps and any description are KEGG's general ones. This genome's genes are matched to them by orthology.

Reaction sequence 1:
Step 1: Phosphatidate => CDP-diacylglycerol. CTP + Phosphatidate <=> Diphosphate + CDP-diacylglycerol (R01799, EC 2.7.7.41). Catalysed by phosphatidate cytidylyltransferase: LPB137_08430, LPB137_01180.
Step 2: CDP-diacylglycerol => Phosphatidylserine. CDP-diacylglycerol + L-Serine <=> CMP + Phosphatidylserine (R01800, EC 2.7.8.8). Catalysed by CDP-diacylglycerol---serine O-phosphatidyltransferase: LPB137_07550.
Step 3: Phosphatidylserine => Phosphatidylethanolamine. Phosphatidylserine <=> Phosphatidylethanolamine + CO2 (R02055, EC 4.1.1.65). Catalysed by phosphatidylserine decarboxylase: LPB137_13175.

Further reactions:
1,2-Diacyl-sn-glycerol => Phosphatidate. ATP + 1,2-Diacyl-sn-glycerol <=> ADP + Phosphatidate (R02240, EC 2.7.1.107). Catalysed by diacylglycerol kinase (ATP): LPB137_07735.
Phosphatidylcholine => 1-Acyl-sn-glycero-3-phosphocholine. Phosphatidylcholine + H2O <=> 1-Acyl-sn-glycero-3-phosphocholine + Fatty acid (R01315, EC 3.1.1.4). Catalysed by phospholipase A1/A2: LPB137_09585.
Phosphatidylcholine => 2-Acyl-sn-glycero-3-phosphocholine. Phosphatidylcholine + H2O <=> 2-Acyl-sn-glycero-3-phosphocholine + Fatty acid (R01316, EC 3.1.1.32). Catalysed by phospholipase A1/A2: LPB137_09585.
sn-Glycerol 3-phosphate <=> Glycerone phosphate. sn-Glycerol 3-phosphate + NAD+ <=> Glycerone phosphate + NADH + H+ (R00842, EC 1.1.1.94). Catalysed by glycerol-3-phosphate dehydrogenase (NAD(P)+): LPB137_00205.
1-Acyl-sn-glycerol 3-phosphate => Phosphatidate. Phosphatidate + CoA <=> 1-Acyl-sn-glycerol 3-phosphate + Acyl-CoA (R02241, EC 2.3.1.51). Catalysed by 1-acyl-sn-glycerol-3-phosphate acyltransferase: LPB137_13810, LPB137_01600.
sn-Glycerol 3-phosphate <=> Glycerone phosphate. sn-Glycerol 3-phosphate + NADP+ <=> Glycerone phosphate + NADPH + H+ (R00844, EC 1.1.1.94). Catalysed by glycerol-3-phosphate dehydrogenase (NAD(P)+): LPB137_00205.
sn-Glycerol 3-phosphate <=> Glycerone phosphate. sn-Glycerol 3-phosphate + FAD <=> Glycerone phosphate + FADH2 (R00848, EC 1.1.5.3). Catalysed by glycerol-3-phosphate dehydrogenase: LPB137_08070.
sn-Glycerol 3-phosphate => 1-Acyl-sn-glycerol 3-phosphate. Acyl phosphate + sn-Glycerol 3-phosphate <=> 1-Acyl-sn-glycerol 3-phosphate + Orthophosphate (R12241, EC 2.3.1.275). Catalysed by acyl phosphate:glycerol-3-phosphate acyltransferase: LPB137_01870.
Phosphatidylserine => 2-Acyl-sn-glycero-3-phosphoserine. Phosphatidylserine + H2O <=> 2-Acyl-sn-glycero-3-phosphoserine + Fatty acid (R04034, EC 3.1.1.32). Catalysed by phospholipase A1/A2: LPB137_09585.
Phosphatidylethanolamine => 1-Acyl-sn-glycero-3-phosphoethanolamine. Phosphatidylethanolamine + H2O <=> 1-Acyl-sn-glycero-3-phosphoethanolamine + Fatty acid (R02053, EC 3.1.1.4). Catalysed by phospholipase A1/A2: LPB137_09585.
Phosphatidylethanolamine => 2-Acyl-sn-glycero-3-phosphoethanolamine. Phosphatidylethanolamine + H2O <=> 2-Acyl-sn-glycero-3-phosphoethanolamine + Fatty acid (R02054, EC 3.1.1.32). Catalysed by phospholipase A1/A2: LPB137_09585.
2-Acyl-sn-glycero-3-phosphoethanolamine => Phosphatidylethanolamine. Acyl-[acyl-carrier protein] + 2-Acyl-sn-glycero-3-phosphoethanolamine <=> Acyl-carrier protein + Phosphatidylethanolamine (R04864, EC 2.3.1.40). Catalysed by acyl-[acyl-carrier-protein]-phospholipid O-acyltransferase / long-chain-fatty-acid--[acyl-carrier-protein] ligase: LPB137_12920.
CDP-diacylglycerol => Phosphatidylglycerophosphate. CDP-diacylglycerol + sn-Glycerol 3-phosphate <=> CMP + Phosphatidylglycerophosphate (R01801, EC 2.7.8.5). Catalysed by CDP-diacylglycerol---glycerol-3-phosphate 3-phosphatidyltransferase: LPB137_09495.
Phosphatidylglycerophosphate => Phosphatidylglycerol. Phosphatidylglycerophosphate + H2O <=> Phosphatidylglycerol + Orthophosphate (R02029, EC 3.1.3.27). Catalysed by phosphatidylglycerophosphatase A: LPB137_00790.

Name of this pathway: Glycerophospholipid metabolism - Poseidonibacter parvus
KEGG pathway alp00564
Class: Metabolism > Lipid metabolism

Modules complete in this genome:
Phosphatidylethanolamine (PE) biosynthesis, PA => PS => PE (M00093)
